Organism: Lentilactobacillus parafarraginis F0439. Proteins placed by automatic annotation (unreviewed entries).

Sub-pathway: L-serine from 3-phospho-D-glycerate
Step 1 of 3: phosphoglycerate dehydrogenase (EC 1.1.1.95); 2-oxoglutarate reductase (EC 1.1.1.399). Genes: HMPREF9103_01982 (G9ZQH5)
  (2R)-3-phosphoglycerate + NAD(+) = 3-phosphooxypyruvate + NADH + H(+) [RHEA:12641]
  (R)-2-hydroxyglutarate + NAD(+) = 2-oxoglutarate + NADH + H(+) [RHEA:49612]
Step 2 of 3: phosphoserine transaminase (EC 2.6.1.52). Genes: serC (HMPREF9103_01983, G9ZQH6)
  O-phospho-L-serine + 2-oxoglutarate = 3-phosphooxypyruvate + L-glutamate [RHEA:14329]
  4-(phosphooxy)-L-threonine + 2-oxoglutarate = (R)-3-hydroxy-2-oxo-4-phosphooxybutanoate + L-glutamate [RHEA:16573]

Pathway: L-serine biosynthesis (amino-acid biosynthesis) in Lentilactobacillus parafarraginis F0439.
